pyruvate fermentation to propanoate I in Ectocarpus subulatus
Subsystem of phaeogem Ectocarpus subulatus, a genome-scale metabolic model of Ectocarpus subulatus. It holds 4 reactions and 34 genes.

- (S)-malate <-> fumarate + H2O in the cytosol. (S)-Malate hydro-lyase, encoded by (EsuBft360_6) or (EsuBft1752_2 and EsuBft1752_4 and EsuBft2757_4) or (EsuBft117_10) or (EsuBft1338_3) or (EsuBft1752_5) or (EsuBft360_8) or (EsuBft360_7).
- a menaquinol + fumarate <-> a menaquinone + succinate in the cytosol. FRD, encoded by (EsuBft344_11) or (EsuBft214_25) or (EsuBft58_27) or (EsuBft1820_4) or (EsuBft621_5) or (EsuBft869_5) or (EsuBft869_6) or (EsuBft1820_5) or (EsuBft869_10) or (EsuBft869_11) or (EsuBft869_8) or (EsuBft869_2) or (EsuBft869_12) or (EsuBft869_3) or (EsuBft869_7) or (EsuBft869_9) or (EsuBft869_4).
- (S)-malate + NAD+ <-> oxaloacetate + NADH + H+ in the cytosol. (S)-malate:NAD+ oxidoreductase, encoded by (EsuBft574_6) or (EsuBft626_7) or (EsuBft492_7) or (EsuBft974_6) or (EsuBft651_10) or (EsuBft626_5) or (EsuBft651_10 and EsuBft626_7) or (EsuBft206_15).
- (R)-methylmalonyl-CoA <-> succinyl-CoA in the cytosol. (R)-2-Methyl-3-oxopropanoyl-CoA CoA-carbonylmutase, encoded by EsuBft374_14.